DNA damage response > nucleotide excision repair (NER) > multi-functional TFIIh complex > CAK kinase module > regulatory subunit CYCH
Solanum lycopersicum, MapMan bin assignment (MapMan store resource 539)

Identifier: 14.6.3.1.3
Parent bin: DNA damage response > nucleotide excision repair (NER) > multi-functional TFIIh complex > CAK kinase module

Genes assigned to this bin (2):
- LOC101248768 (cyclin-H1-1)
- LOC101246966 (cyclin-H1-1)
